Ethanolamine degradation in Leptospira koniambonensis

Class: Amine and polyamine degradation. Proteins placed by automatic annotation (unreviewed entries).

Member: ethanolamine ammonia-lyase (EC 4.3.1.7). Genes: eutC (EHQ52_05510, A0A4R9J5L9), eutB (EHQ52_05515, A0A4R9J5Q3)
  ethanolamine = acetaldehyde + NH4(+) [RHEA:15313]
